Organism: Tarenaya hassleriana
Source: MapMan bin assignment (PLAZA 5.0)

Genes assigned to this bin (2):
- THA.LOC104816806
- THA.LOC104823696

MapMan bin: Amino acid metabolism > biosynthesis > glutamate family > histidine > ATP phosphoribosyl transferase
Identifier: 4.1.1.2.2
Parent bin: Amino acid metabolism > biosynthesis > glutamate family > histidine
